Oxidoreductases: acting on the aldehyde or oxo group of donors (EC 1.2) in the metabolic network rhea_RICPR of Rickettsia prowazekii (strain Madrid E)

- oxoglutarate dehydrogenase (succinyl-transferring): rheaG:10483 + 2-oxoglutarate <=> rheaG:10484 + CO2 [generic compartment 1]. Genes: RP180. EC 1.2.4.2
- pyruvate dehydrogenase (acetyl-transferring): rheaG:10480 + pyruvate <=> rheaG:10481 + CO2 [generic compartment 1]. Genes: RP261 or RP262. EC 1.2.4.1
- aspartate-semialdehyde dehydrogenase: 4-phospho-L-aspartate + NADPH + H(+) <=> NADP(+) + L-aspartate 4-semialdehyde + phosphate [generic compartment 1]. Genes: RP316. EC 1.2.1.11
